Gibberellin biosynthesis I (non C-3, non C-13 hydroxylation)

Organism: Citrus clementina
Source: Plant Reactome R-CCL-1119625; GO: gibberellin biosynthetic process (GO:0009686)

Inferred computationally, by protein orthology, from the curated rice pathway; names of forms and residue numbers follow that pathway's proteins.

Parent pathway: Hormone signaling, transport, and metabolism

Steps in order:

Step 1: GA12+O2+alpha-ketoglutarate->GA15+CO2+succinate
Reaction: GA12 + O2 + 2OG → GA15 + CO2 + SUCCA
Compartment: cytosol
Where:
  GA12 = gibberellin A12
  2OG = 2-oxoglutarate(2-)
  GA15 = gibberellin A15 (diacid form)
  SUCCA = succinate(2-)
Leads to: step 2

Step 2: GA15+alpha-ketoglutarate+O2->GA24+succinate+CO2+H2O
Reaction: GA15 + 2OG + O2 → GA24 + SUCCA + CO2 + H2O
Compartment: cytosol
Catalyst: gibberellin 20-oxidase, 2-oxoglutarate-dependent dioxygenase activity (EC 1.14.11)
Where:
  GA24 = gibberellin A24
  gibberellin 20-oxidase = any of Homologues of gibberellin 2-beta-dioxygenase 7 (LOC_OS07G01340.1), Homologues of oxidoreductase (LOC_OS01G09300.1)
  Homologues of gibberellin 2-beta-dioxygenase 7 (LOC_OS07G01340.1) = any of LOC18054683, LOC18054569, LOC18052487
  Homologues of oxidoreductase (LOC_OS01G09300.1) = any of LOC18055433, LOC18046698, LOC18055434
Leads to: step 4, step 3

Step 3: GA24+O2+alpha-ketoglutarate->GA9+CO2+succinate
Reaction: GA24 + O2 + 2OG → GA9 + CO2 + SUCCA
Compartment: cytosol
Where:
  GA9 = gibberellin A9

Step 4: GA24+O2+alpha-ketoglutarate->GA25+CO2+succinate
Reaction: GA24 + O2 + 2OG → GA25 + CO2 + SUCCA
Compartment: cytosol
Where:
  GA25 = gibberellin A25

Members (6): LOC18046698, LOC18052487, LOC18054569, LOC18054683, LOC18055433, LOC18055434